Serine biosynthesis in Natronosalvus vescus CGA3

Genome GCF_023973145.1 (Euryarchaeota); 3 of 4 orthologous groups present.

- SerA, Phosphoglycerate dehydrogenase (COG0111; EC 1.1.1.95): NGM68_RS01045 (WP_252699811.1, 527 aa), NGM68_RS02140 (WP_252700012.1, 315 aa), NGM68_RS08290 (WP_252701175.1, 322 aa), NGM68_RS14200 (WP_252698893.1, 324 aa)
- SerB, Phosphoserine phosphatase (COG0560; EC 3.1.3.3): NGM68_RS04155 (WP_252700387.1, 216 aa)
- GlyA, Glycine/serine hydroxymethyltransferase (COG0112; EC 2.1.2.1): NGM68_RS15095 (WP_252699061.1, 415 aa)
Not found in this genome: SerC (COG1932)
